MapMan bin: Solute transport > carrier-mediated transport > APC superfamily > SulP family
Species: Zoysia japonica ssp. nagirizaki
Database: MapMan bin assignment (PLAZA 5.0)
Identifier: 24.2.3.1
Parent bin: Solute transport > carrier-mediated transport > APC superfamily
Child terms with annotated genes: Solute transport > carrier-mediated transport > APC superfamily > SulP family > sulfate transporter (SULTR) (6); Solute transport > carrier-mediated transport > APC superfamily > SulP family > molybdate transporter (MOT) (3)

Solute transport > carrier-mediated transport > APC superfamily > SulP family > sulfate transporter (SULTR) (6):
- Zjn_sc00093.1.g01570.1.sm.mkhc
- Zjn_sc00065.1.g00810.1.am.mkhc
- Zjn_sc00003.1.g09500.1.sm.mkhc
- Zjn_sc00011.1.g01890.1.sm.mk
- Zjn_sc00002.1.g11710.1.am.mkhc
- Zjn_sc00002.1.g11740.1.sm.mkhc

Solute transport > carrier-mediated transport > APC superfamily > SulP family > molybdate transporter (MOT) (3):
- Zjn_sc00007.1.g00300.1.am.mk
- Zjn_sc00029.1.g00230.1.am.mk
- Zjn_sc00140.1.g00460.1.sm.mk
